NAD(+) biosynthesis in Thermoplasma volcanium GSS1

Class: Cofactor biosynthesis. Proteins placed by automatic annotation (unreviewed entries).

Sub-pathway: nicotinate D-ribonucleotide from nicotinate
Step 1 of 1: nicotinate phosphoribosyltransferase (EC 6.3.4.21). Genes: TVG1306677 (Q978Z6)
  5-phospho-alpha-D-ribose 1-diphosphate + nicotinate + ATP + H2O = nicotinate beta-D-ribonucleotide + ADP + phosphate + diphosphate [RHEA:36163]
